L-rhamnose degradation in Gracilibacillus halotolerans

Class: Carbohydrate degradation. Proteins placed by automatic annotation (unreviewed entries).

Sub-pathway: glycerone phosphate from L-rhamnose
Step 1 of 3: L-rhamnose isomerase (EC 5.3.1.14). Genes: rhaA (GGQ92_000338, A0A841RG33)
  L-rhamnopyranose = L-rhamnulose [RHEA:23160]
